Organism: Solanum tuberosum
Source: MapMan bin assignment (Mercator4 v7, UniTato)

1 (3):
Soltu.DM.02G024120 Soltu.DM.03G032520 Soltu.DM.07G001190

Salvage (1):
Soltu.DM.01G035280

MapMan bin: Carbohydrate metabolism > nucleotide sugar biosynthesis > GDP-L-fucose biosynthesis
Identifier: 3.13.2
Parent bin: Carbohydrate metabolism > nucleotide sugar biosynthesis
Child terms with annotated genes: 3 > 13 > 2 > 1 (3); Carbohydrate metabolism > nucleotide sugar biosynthesis > GDP-L-fucose biosynthesis > salvage biosynthesis (1)
